# Carbohydrate metabolism > starch metabolism > degradation > phosphorylation

Organism: Triticum turgidum
Source: MapMan bin assignment (PLAZA 5.0)

Carbohydrate metabolism > starch metabolism > degradation > phosphorylation > glucan, water dikinase (GWD) (4):
TRITD1Av1G199930, TRITD1Bv1G190420, TRITD7Av1G086070, TRITD7Bv1G060720

Carbohydrate metabolism > starch metabolism > degradation > phosphorylation > phosphoglucan, water dikinase (PWD) (1):
TRITD4Av1G252630

Carbohydrate metabolism > starch metabolism > degradation > phosphorylation > dikinase regulator (ESV1) (2):
TRITD5Av1G240490, TRITD4Bv1G186730

Identifier: 3.2.3.1
Parent bin: Carbohydrate metabolism > starch metabolism > degradation
Child terms with annotated genes: Carbohydrate metabolism > starch metabolism > degradation > phosphorylation > glucan, water dikinase (GWD) (4); Carbohydrate metabolism > starch metabolism > degradation > phosphorylation > phosphoglucan, water dikinase (PWD) (1); Carbohydrate metabolism > starch metabolism > degradation > phosphorylation > dikinase regulator (ESV1) (2)
